Generation of superoxide radicals

Organism: Nymphaea colorata
Source: Plant Reactome R-NCO-9607185

Inferred computationally, by protein orthology, from the curated rice pathway; names of forms and residue numbers follow that pathway's proteins.

Parent pathway: Reactive oxygen species (ROS) homeostasis

Steps (the source gives no order):

(1) RBOH generate superoxide from oxygen in plastid
NADPH [plastid stroma] + 2 O2 [plastid] → H+ [plastid stroma] + NADP+ [plastid stroma] + 2 O2.- [chloroplast]
Enzyme or catalyst: RBOH / NADPH oxidase [chloroplast thylakoid membrane], superoxide-generating NAD(P)H oxidase activity (EC 1.6.3)
Where:
  O2.- = superoxide
  RBOH / NADPH oxidase = any of RBOHE, RBOHF
Leads on, in another pathway, to: Superoxide dismutase plastid (in Removal of superoxide radicals)

(2) RBOHs generate superoxide from oxygen during respiration in the mitochondria
NADPH + 2 O2 → H+ + NADP+ + 2 O2.-
Location: mitochondrial matrix
Enzyme or catalyst: RBOH / NADPH oxidases [mitochondrion], superoxide-generating NAD(P)H oxidase activity (EC 1.6.3)
Where:
  RBOH / NADPH oxidases = any of NC2G0126000, NC11G0209180
Leads on, in another pathway, to: Superoxide dismutase mt (in Removal of superoxide radicals)

Members (2): NC11G0209180, NC2G0126000
Oryza sativa Japonica Group genes: RBOHE, RBOHF